One subsystem of EMBL GEMs Nocardioides lianchengensis CGMCC 4 6858, a genome-scale metabolic model of Nocardioides lianchengensis CGMCC 4 6858: 11 reactions and 15 genes.
The model file names no subsystems; reactions are grouped by the subsystem or pathway that their identifiers have in BiGG, VMH, KEGG or MetaCyc, so a group may be only a fragment of its pathway.

reaction | equation | compartment | EC | gene rule | PMID
Beta-D-Glucose-6-phosphate NADP+ 1-oxoreductase | Nicotinamide adenine dinucleotide phosphate + Beta D glucose 6 phosphate -> 6-phospho-D-glucono-1,5-lactone + H+ + Nicotinamide adenine dinucleotide phosphate - reduced | cytosol | 1.1.1.49 | WP_090857183.1 | -
Glucose 6-phosphate dehydrogenase | D-Glucose 6-phosphate + Nicotinamide adenine dinucleotide phosphate <-> 6-phospho-D-glucono-1,5-lactone + H+ + Nicotinamide adenine dinucleotide phosphate - reduced | cytosol | 1.1.1.49 | WP_090850796.1 or WP_090852112.1 or WP_090856121.1 or WP_090857183.1 | -
6-phosphogluconolactonase | 6-phospho-D-glucono-1,5-lactone + H2O -> 6-Phospho-D-gluconate + H+ | cytosol | 3.1.1.31 | WP_090856117.1 | -
6-phosphogluconate dehydratase | 6-Phospho-D-gluconate -> 2-Dehydro-3-deoxy-D-gluconate 6-phosphate + H2O | cytosol | 4.2.1.12 | WP_090853676.1 or WP_090857180.1 | -
2-dehydro-3-deoxy-phosphogluconate aldolase | 2-Dehydro-3-deoxy-D-gluconate 6-phosphate -> Glyceraldehyde 3-phosphate + Pyruvate | cytosol | 4.1.2.55 | WP_090854177.1 or WP_090857175.1 | -
Transaldolase | Glyceraldehyde 3-phosphate + Sedoheptulose 7-phosphate <-> D-Erythrose 4-phosphate + D-Fructose 6-phosphate | cytosol | 2.2.1.2 | WP_090856127.1 | -
Transketolase | D-Erythrose 4-phosphate + D-Xylulose 5-phosphate <-> D-Fructose 6-phosphate + Glyceraldehyde 3-phosphate | cytosol | 2.2.1.1 | WP_090856130.1 | -
Transketolase | Alpha-D-Ribose 5-phosphate + D-Xylulose 5-phosphate <-> Glyceraldehyde 3-phosphate + Sedoheptulose 7-phosphate | cytosol | 2.2.1.1 | WP_090856130.1 | -
Phosphogluconate dehydrogenase | 6-Phospho-D-gluconate + Nicotinamide adenine dinucleotide phosphate -> CO2 + Nicotinamide adenine dinucleotide phosphate - reduced + D-Ribulose 5-phosphate | cytosol | 1.1.1.44 | WP_090849594.1 or WP_090851569.1 | -
Ribulose 5-phosphate 3-epimerase | D-Ribulose 5-phosphate <-> D-Xylulose 5-phosphate | cytosol | 5.1.3.1 | WP_090855460.1 | -
Ribose-5-phosphate isomerase | Alpha-D-Ribose 5-phosphate <-> D-Ribulose 5-phosphate | cytosol | 5.3.1.6 | WP_090853352.1 | -

Genes: WP_090854177.1, WP_090857175.1, WP_090853676.1, WP_090857180.1, WP_090857183.1, WP_090850796.1, WP_090852112.1, WP_090856121.1, WP_090849594.1, WP_090851569.1, WP_090856117.1, WP_090855460.1, WP_090853352.1, WP_090856127.1, WP_090856130.1

Subsystem: Pentose phosphate pathway